Histidine biosynthesis in Zunongwangia profunda SM-A87

Genome GCF_000023465.1 (Bacteroidota); 10 of 11 orthologous groups present.

- PrsA, Phosphoribosylpyrophosphate synthetase (COG0462; EC 2.7.6.1): ZPR_RS02150 (WP_013069959.1, 313 aa), ZPR_RS16155 (WP_013072816.1, 297 aa)
- HisG, ATP phosphoribosyltransferase (COG0040; EC 2.4.2.17): ZPR_RS11320 (WP_013071804.1, 287 aa)
- HisI2, Phosphoribosyl-ATP pyrophosphohydrolase (COG0140; EC 3.6.1.31): ZPR_RS09495 (WP_013071429.1, 205 aa)
- HisI1, Phosphoribosyl-AMP cyclohydrolase (COG0139; EC 3.5.4.19): ZPR_RS09495 (WP_013071429.1, 205 aa)
- HisA, Phosphoribosylformimino-5-aminoimidazole carboxamide ribonucleotide (ProFAR) isomerase (COG0106; EC 5.3.1.16): ZPR_RS11365 (WP_013071815.1, 243 aa)
- HisF, Imidazole glycerol-phosphate, synthase subunit (COG0107; EC 4.3.2.10): ZPR_RS09490 (WP_013071428.1, 251 aa)
- HisH, Imidazole glycerol-phosphate synthase, glutamine amidotransferase subunit (COG0118; EC 4.3.2.10): ZPR_RS11360 (WP_013071813.1, 197 aa)
- HisB2, Imidazole glycerol-phosphate dehydratase (COG0131; EC 4.2.1.19): ZPR_RS11355 (WP_013071812.1, 379 aa)
- HisB1/GmhB, Histidinol phosphatase, HAD superfamily (COG0241; EC 3.1.3.15): ZPR_RS11355 (WP_013071812.1, 379 aa)
- HisD, Histidinol dehydrogenase (COG0141; EC 1.1.1.23): ZPR_RS11345 (WP_013071810.1, 427 aa)
Not found in this genome: HIS2 (COG1387)
